A KEGG organism pathway
Organism: Azospirillum argentinense (Prokaryotes > Bacteria > Alphaproteobacteria > Azospirillum)
Derived from the reference map by orthology, which does not show that the pathway is active here.

[Reaction sequence 1]
1. Malonyl-[acyl-carrier protein] => Malonyl-[acp] methyl ester. S-Adenosyl-L-methionine + Malonyl-[acyl-carrier protein] <=> S-Adenosyl-L-homocysteine + Malonyl-[acp] methyl ester (R09543, EC 2.1.1.197). Catalysed by malonyl-CoA O-methyltransferase: bioD (D3093_27650).
2. Malonyl-[acp] methyl ester => 3-Ketoglutaryl-[acp] methyl ester. Malonyl-[acp] methyl ester + Malonyl-[acyl-carrier protein] <=> 3-Ketoglutaryl-[acp] methyl ester + CO2 + Acyl-carrier protein (R10115, EC 2.3.1.179, 2.3.1.41). Catalysed by 3-oxoacyl-[acyl-carrier-protein] synthase I: D3093_12900; 3-oxoacyl-[acyl-carrier-protein] synthase II: fabF (D3093_02870), D3093_12885.
3. 3-Ketoglutaryl-[acp] methyl ester => 3-Hydroxyglutaryl-[acp] methyl ester. 3-Ketoglutaryl-[acp] methyl ester + NADPH + H+ <=> 3-Hydroxyglutaryl-[acp] methyl ester + NADP+ (R10116, EC 1.1.1.100). Catalysed by 3-oxoacyl-[acyl-carrier protein] reductase: fabG (D3093_02880), fabG (D3093_12890), D3093_14305, D3093_15670, D3093_20570, D3093_25160, D3093_25405, D3093_26080, D3093_29565.
4. 3-Hydroxyglutaryl-[acp] methyl ester => Enoylglutaryl-[acp] methyl ester. 3-Hydroxyglutaryl-[acp] methyl ester <=> Enoylglutaryl-[acp] methyl ester + H2O (R10117, EC 4.2.1.59). Catalysed by 3-hydroxyacyl-[acyl-carrier-protein] dehydratase: fabZ (D3093_01295).
5. Enoylglutaryl-[acp] methyl ester => Glutaryl-[acp] methyl ester. Enoylglutaryl-[acp] methyl ester + NADPH + H+ <=> Glutaryl-[acp] methyl ester + NADP+ (R10118, EC 1.3.1.10). Catalysed by enoyl-[acyl-carrier protein] reductase I: fabI (D3093_02055), fabI (D3093_04845).
6. Glutaryl-[acp] methyl ester => 3-Ketopimeloyl-[acp] methyl ester. Glutaryl-[acp] methyl ester + Malonyl-[acyl-carrier protein] <=> 3-Ketopimeloyl-[acp] methyl ester + CO2 + Acyl-carrier protein (R10119, EC 2.3.1.179, 2.3.1.41). Catalysed by 3-oxoacyl-[acyl-carrier-protein] synthase I: D3093_12900; 3-oxoacyl-[acyl-carrier-protein] synthase II: fabF, D3093_12885.
7. 3-Ketopimeloyl-[acp] methyl ester => 3-Hydroxypimeloyl-[acp] methyl ester. 3-Ketopimeloyl-[acp] methyl ester + NADPH + H+ <=> 3-Hydroxypimeloyl-[acp] methyl ester + NADP+ (R10120, EC 1.1.1.100). Catalysed by 3-oxoacyl-[acyl-carrier protein] reductase: fabG, D3093_14305, D3093_15670, D3093_20570, D3093_25160, D3093_25405, D3093_26080, D3093_29565.
8. 3-Hydroxypimeloyl-[acp] methyl ester => Enoylpimeloyl-[acp] methyl ester. 3-Hydroxypimeloyl-[acp] methyl ester <=> Enoylpimeloyl-[acp] methyl ester + H2O (R10121, EC 4.2.1.59). Catalysed by 3-hydroxyacyl-[acyl-carrier-protein] dehydratase: fabZ.
9. Enoylpimeloyl-[acp] methyl ester => Pimeloyl-[acyl-carrier protein] methyl ester. Enoylpimeloyl-[acp] methyl ester + NADPH + H+ <=> Pimeloyl-[acyl-carrier protein] methyl ester + NADP+ (R10122, EC 1.3.1.10). Catalysed by enoyl-[acyl-carrier protein] reductase I: fabI.
10. Pimeloyl-[acyl-carrier protein] methyl ester => Pimeloyl-[acyl-carrier protein]. Pimeloyl-[acyl-carrier protein] methyl ester + H2O <=> Pimeloyl-[acyl-carrier protein] + Methanol (R09725, EC 3.1.1.85). Catalysed by pimeloyl-[acyl-carrier protein] methyl ester esterase: D3093_27645.

[Reaction sequence 2]
1. Pimeloyl-[acyl-carrier protein] => 8-Amino-7-oxononanoate. Pimeloyl-[acyl-carrier protein] + L-Alanine <=> 8-Amino-7-oxononanoate + Acyl-carrier protein + CO2 (R10124, EC 2.3.1.47). Catalysed by 8-amino-7-oxononanoate synthase: bioF (D3093_27640).
2. New starting compound: Pimeloyl-CoA => 8-Amino-7-oxononanoate. Pimeloyl-CoA + L-Alanine <=> 8-Amino-7-oxononanoate + CoA + CO2 (R03210, EC 2.3.1.47). Catalysed by 8-amino-7-oxononanoate synthase: bioF.
3. 8-Amino-7-oxononanoate => 7,8-Diaminononanoate. S-Adenosyl-L-methionine + 8-Amino-7-oxononanoate <=> S-Adenosyl-4-methylthio-2-oxobutanoate + 7,8-Diaminononanoate (R03231, EC 2.6.1.62). Catalysed by adenosylmethionine---8-amino-7-oxononanoate aminotransferase: bioA (D3093_27655).
4. 7,8-Diaminononanoate => Dethiobiotin. ATP + 7,8-Diaminononanoate + CO2 <=> ADP + Orthophosphate + Dethiobiotin (R03182, EC 6.3.3.3). Catalysed by dethiobiotin synthetase: bioD.
5. Dethiobiotin => Biotin. Dethiobiotin + Sulfur donor + 2 S-Adenosyl-L-methionine + 2 e- + 2 H+ <=> Biotin + 2 L-Methionine + 2 5'-Deoxyadenosine (R01078, EC 2.8.1.6). Catalysed by biotin synthase: bioB (D3093_27660).

[Further reactions]
  8-Amino-7-(carboxyamino)nonanoate => Dethiobiotin. 8-Amino-7-(carboxyamino)nonanoate + ATP <=> Dethiobiotin + ADP + Orthophosphate (R12934, EC 6.3.3.3). Catalysed by dethiobiotin synthetase: bioD.
  Biotin => Biotinyl-5'-AMP. ATP + Biotin <=> Diphosphate + Biotinyl-5'-AMP (R01074, EC 6.3.4.15). Catalysed by BirA family transcriptional regulator, biotin operon repressor / biotin---[acetyl-CoA-carboxylase] ligase: D3093_01160.
  Biotinyl-5'-AMP => Holo-[carboxylase]. Biotinyl-5'-AMP + Apo-[carboxylase] <=> AMP + Holo-[carboxylase] (R05145, EC 6.3.4.15). Catalysed by BirA family transcriptional regulator, biotin operon repressor / biotin---[acetyl-CoA-carboxylase] ligase: D3093_01160.

This pathway is Biotin metabolism - Azospirillum argentinense.
KEGG pathway aare00780
Class: Metabolism > Metabolism of cofactors and vitamins

[Modules complete in this genome]
  Biotin biosynthesis, pimeloyl-ACP/CoA => biotin (M00123)
  Pimeloyl-ACP biosynthesis, BioC-BioH pathway, malonyl-ACP => pimeloyl-ACP (M00572)
